Organism: Bifidobacterium callimiconis. Proteins placed by automatic annotation (unreviewed entries).

Member: glycine hydroxymethyltransferase (EC 2.1.2.1). Genes: glyA (D2E23_0717, A0A430FEX3)
  (6R)-5,10-methylene-5,6,7,8-tetrahydrofolate + glycine + H2O = (6S)-5,6,7,8-tetrahydrofolate + L-serine [RHEA:15481]
Member: methylenetetrahydrofolate reductase (NADH) (EC 1.5.1.54); methylenetetrahydrofolate reductase [NAD(P)H] (EC 1.5.1.20). Genes: D2E23_0170 (A0A430FI45)
  (6S)-5-methyl-5,6,7,8-tetrahydrofolate + NAD(+) = (6R)-5,10-methylene-5,6,7,8-tetrahydrofolate + NADH + H(+) [RHEA:19821]
Member: methylenetetrahydrofolate dehydrogenase (NADP(+)) (EC 1.5.1.5); methenyltetrahydrofolate cyclohydrolase (EC 3.5.4.9). Genes: folD (D2E23_0286, A0A430FIK9)
  (6R)-5,10-methylene-5,6,7,8-tetrahydrofolate + NADP(+) = (6R)-5,10-methenyltetrahydrofolate + NADPH [RHEA:22812]
  (6R)-5,10-methenyltetrahydrofolate + H2O = (6R)-10-formyltetrahydrofolate + H(+) [RHEA:23700]
Other members. Genes: D2E23_2165 (A0A430F810)

Pathway: tetrahydrofolate interconversion (one-carbon metabolism) in Bifidobacterium callimiconis.
